L-proline biosynthesis in Paracoccus methylarcula

Class: Amino-acid biosynthesis. Proteins placed by automatic annotation (unreviewed entries).

Sub-pathway: L-glutamate 5-semialdehyde from L-glutamate
Step 1 of 2: glutamate 5-kinase (EC 2.7.2.11). Genes: proB (A7A09_005370, A0A3R7Q447)
  L-glutamate + ATP = L-glutamyl 5-phosphate + ADP [RHEA:14877]
Step 2 of 2: glutamate-5-semialdehyde dehydrogenase (EC 1.2.1.41). Genes: proA (A7A09_011740, A0A3R7LJL5)
  L-glutamate 5-semialdehyde + phosphate + NADP(+) = L-glutamyl 5-phosphate + NADPH + H(+) [RHEA:19541]

Sub-pathway: L-proline from L-glutamate 5-semialdehyde
Step 1 of 1: pyrroline-5-carboxylate reductase (EC 1.5.1.2). Genes: proC (A7A09_011575, A0A422QX30)
  L-proline + NAD(+) = (S)-1-pyrroline-5-carboxylate + NADH + 2 H(+) [RHEA:14105]
  L-proline + NADP(+) = (S)-1-pyrroline-5-carboxylate + NADPH + 2 H(+) [RHEA:14109]
